Organism: Nitratireductor mangrovi. Proteins placed by automatic annotation (unreviewed entries).

Member: 3-deoxy-8-phosphooctulonate synthase (EC 2.5.1.55). Genes: kdsA (FQ775_19890, A0A5B8L4F7)
  D-arabinose 5-phosphate + phosphoenolpyruvate + H2O = 3-deoxy-alpha-D-manno-2-octulosonate-8-phosphate + phosphate [RHEA:14053]

Pathway: lipopolysaccharide biosynthesis (bacterial outer membrane biogenesis) in Nitratireductor mangrovi.
